Prephenate biosynthesis in Sedimenticola thiotaurini

Class: Metabolic intermediate biosynthesis. Proteins placed by automatic annotation (unreviewed entries).

Sub-pathway: prephenate from chorismate
Step 1 of 1: chorismate mutase (EC 5.4.99.5); prephenate dehydratase (EC 4.2.1.51). Genes: AAY24_04580 (A0A0F7JY17)
  chorismate = prephenate [RHEA:13897]
  prephenate + H(+) = 3-phenylpyruvate + CO2 + H2O [RHEA:21648]
